Organism: Gossypium hirsutum
Source: MapMan bin assignment (PLAZA 5.0)

Genes assigned to this bin (17):
Gohir.D06G069400, Gohir.D04G182050, Gohir.D04G161800, Gohir.A06G070800, Gohir.D13G040400, Gohir.A08G244800, Gohir.D12G023500, Gohir.A04G120300, Gohir.D04G182200, Gohir.A04G139300, Gohir.A04G139200, Gohir.D04G182500, Gohir.A03G188300, Gohir.D08G265700, Gohir.A12G022900, Gohir.A13G041700, Gohir.D04G182300

MapMan bin: Cell wall organisation > lignin > monolignol biosynthesis > caffeoyl-CoA 3-O-methyltransferase (CCoA-OMT)
Identifier: 21.6.1.4
Parent bin: Cell wall organisation > lignin > monolignol biosynthesis
